Teichoic acid biosynthesis - Lacticaseibacillus zeae
KEGG pathway lze00552
Organism: Lacticaseibacillus zeae (Prokaryotes > Bacteria > Bacilli > Lacticaseibacillus)
Projected from a reference pathway through KEGG orthologs, so not all of it need apply to this organism.
Class: Metabolism > Glycan biosynthesis and metabolism

## Reactions
  di-trans,poly-cis-Undecaprenyl diphosphate => di-trans,poly-cis-Undecaprenyl phosphate. di-trans,poly-cis-Undecaprenyl diphosphate + H2O <=> di-trans,poly-cis-Undecaprenyl phosphate + Orthophosphate (R05627, EC 3.6.1.27). Catalysed by undecaprenyl-diphosphatase: KG087_04275.
  D-Alanine + (DAG)1 (Glc)2 (GlcNAc)1 (Gro)2 (*)1 (P)2 => (Ala)1 (DAG)1 (Glc)2 (GlcNAc)1 (Gro)2 (*)1 (P)2. ATP + D-Alanine + G13185 <=> AMP + Diphosphate + G13186 (R12812, EC 6.1.1.13). Catalysed by D-alanine--poly(phosphoribitol) ligase subunit 1: dltA (KG087_03715); membrane protein involved in D-alanine export: dltB (KG087_03720); D-alanine transfer protein: dltD (KG087_03730); D-alanine--poly(phosphoribitol) ligase subunit 2: dltC (KG087_03725).
  D-Alanine + (DAG)1 (Gal)2 (Glc)1 (Gro)2 (*)1 (P)2 => (Ala)1 (DAG)1 (Gal)2 (Glc)1 (Gro)2 (*)1 (P)2. ATP + D-Alanine + G13192 <=> AMP + Diphosphate + G13193 (R12904, EC 6.1.1.13). Catalysed by D-alanine--poly(phosphoribitol) ligase subunit 1: dltA; membrane protein involved in D-alanine export: dltB; D-alanine transfer protein: dltD; D-alanine--poly(phosphoribitol) ligase subunit 2: dltC.
  PolyGroP-WTA + UDP-D-glucose => alpha-Glycosylated WTA. n UDP-D-glucose + PolyGroP-WTA <=> n UDP + alpha-Glycosylated WTA (R12862, EC 2.4.1.52). Catalysed by poly(glycerol-phosphate) alpha-glucosyltransferase: KG087_05270, KG087_05290, KG087_05295, KG087_10675, KG087_10680, KG087_11680, KG087_11745, KG087_11750.
  D-Alanine + alpha-Glycosylated WTA => (Ala)1 (Glc)1 (GlcNAc)1 (Gro)2 (ManNAc)1 (*)1 (P)2 (PP-Und)1. ATP + D-Alanine + alpha-Glycosylated WTA <=> AMP + Diphosphate + G13180 (R12863, EC 6.1.1.13). Catalysed by D-alanine--poly(phosphoribitol) ligase subunit 1: dltA; membrane protein involved in D-alanine export: dltB; D-alanine transfer protein: dltD; D-alanine--poly(phosphoribitol) ligase subunit 2: dltC.
  D-Alanine + beta-Glycosylated WTA => (Ala)1 (Glc)1 (GlcNAc)1 (Gro)1 (ManNAc)1 (Rib-ol)2 (*)1 (P)3 (PP-Und)1. ATP + D-Alanine + beta-Glycosylated WTA <=> AMP + Diphosphate + G13171 (R12867, EC 6.1.1.13). Catalysed by D-alanine--poly(phosphoribitol) ligase subunit 1: dltA; membrane protein involved in D-alanine export: dltB; D-alanine transfer protein: dltD; D-alanine--poly(phosphoribitol) ligase subunit 2: dltC.
  D-Alanine + alpha-O-GlcNAcylated WTA => (Ala)1 (GlcNAc)2 (Gro)2 (ManNAc)1 (Rib-ol)1 (*)1 (P)3 (PP-Und)1. ATP + D-Alanine + alpha-O-GlcNAcylated WTA <=> AMP + Diphosphate + G13175 (R12871, EC 6.1.1.13). Catalysed by D-alanine--poly(phosphoribitol) ligase subunit 1: dltA; membrane protein involved in D-alanine export: dltB; D-alanine transfer protein: dltD; D-alanine--poly(phosphoribitol) ligase subunit 2: dltC.
  D-Alanine + beta-O-GlcNAcylated WTA => (Ala)1 (GlcNAc)2 (Gro)2 (ManNAc)1 (Rib-ol)1 (*)1 (P)3 (PP-Und)1. ATP + D-Alanine + beta-O-GlcNAcylated WTA <=> AMP + Diphosphate + G13177 (R12873, EC 6.1.1.13). Catalysed by D-alanine--poly(phosphoribitol) ligase subunit 1: dltA; membrane protein involved in D-alanine export: dltB; D-alanine transfer protein: dltD; D-alanine--poly(phosphoribitol) ligase subunit 2: dltC.
  D-Alanine + (GlcNAc)2 (Gro)2 (ManNAc)1 (Rib-ol)1 (*)1 (P)3 (PP-Und)1 => (Ala)1 (GlcNAc)2 (Gro)2 (ManNAc)1 (Rib-ol)1 (*)1 (P)3 (PP-Und)1. ATP + D-Alanine + G13178 <=> AMP + Diphosphate + G13179 (R12875, EC 6.1.1.13). Catalysed by D-alanine--poly(phosphoribitol) ligase subunit 1: dltA; membrane protein involved in D-alanine export: dltB; D-alanine transfer protein: dltD; D-alanine--poly(phosphoribitol) ligase subunit 2: dltC.
  Phosphatidylglycerol + Glc2-DAG => GroP-Glc2DAG. Phosphatidylglycerol + Glc2-DAG <=> 1,2-Diacyl-sn-glycerol + GroP-Glc2DAG (R12900, EC 2.7.8.20). Catalysed by lipoteichoic acid synthase: KG087_04070, KG087_05450.
  Phosphatidylglycerol + GroP-Glc2DAG => Polyglycerolphosphate lipoteichoic acid. n Phosphatidylglycerol + GroP-Glc2DAG <=> n 1,2-Diacyl-sn-glycerol + Polyglycerolphosphate lipoteichoic acid (R12901). Catalysed by lipoteichoic acid synthase: KG087_04070, KG087_05450.
  UDP-D-glucose + 1,2-Diacyl-sn-glycerol => alpha-Glc-DAG. UDP-D-glucose + 1,2-Diacyl-sn-glycerol <=> UDP + alpha-Glc-DAG (R12902, EC 2.4.1.337). Catalysed by 1,2-diacylglycerol 3-alpha-glucosyltransferase: KG087_04045.
  UDP-D-galactose + alpha-Glc-DAG => GalGlc-DAG. UDP-D-galactose + alpha-Glc-DAG <=> UDP + GalGlc-DAG (R12903, EC 2.4.1.-). Catalysed by 1,2-diacylglycerol-3-alpha-glucose alpha-1,2-galactosyltransferase: KG087_04050.
  Phosphatidylglycerol + GroP-Gal-Glc-DAG => Polyglycerolphosphate lipoteichoic acid. n Phosphatidylglycerol + GroP-Gal-Glc-DAG <=> n 1,2-Diacyl-sn-glycerol + Polyglycerolphosphate lipoteichoic acid (R12813). Catalysed by lipoteichoic acid synthase: KG087_04070, KG087_05450.

## Other genes on the map
  KG087_01240: LCP family protein [K01005; EC 2.7.8.-]
  KG087_09520: LCP family protein [K01005; EC 2.7.8.-]
  KG087_10475: LCP family protein [K01005; EC 2.7.8.-]
